Phosphatidylglycerol biosynthesis in Salinomyces thailandicus

Class: Phospholipid metabolism. Proteins placed by automatic annotation (unreviewed entries).

Sub-pathway: phosphatidylglycerol from CDP-diacylglycerol
Step 1 of 2: CDP-diacylglycerol--glycerol-3-phosphate 1-phosphatidyltransferase (EC 2.7.8.5). Genes: B0A50_02060 (A0A4U0U8U6)
  a CDP-1,2-diacyl-sn-glycerol + sn-glycerol 3-phosphate = a 1,2-diacyl-sn-glycero-3-phospho-(1'-sn-glycero-3'-phosphate) + CMP + H(+) [RHEA:12593]
